Biotin biosynthesis in Actinomadura soli

Class: Cofactor biosynthesis. Proteins placed by automatic annotation (unreviewed entries).

Sub-pathway: 7,8-diaminononanoate from 8-amino-7-oxononanoate (SAM route)
Step 1 of 1: adenosylmethionine--8-amino-7-oxononanoate transaminase (EC 2.6.1.62). Genes: bioA (ETD83_36750, A0A5C4J1A7)
  (8S)-8-amino-7-oxononanoate + S-adenosyl-L-methionine = S-adenosyl-4-methylsulfanyl-2-oxobutanoate + (7R,8S)-7,8-diammoniononanoate [RHEA:16861]

Sub-pathway: biotin from 7,8-diaminononanoate
Step 1 of 2: dethiobiotin synthase (EC 6.3.3.3). Genes: bioD (ETD83_33440, A0A5C4J3J7)
  (7R,8S)-7,8-diammoniononanoate + CO2 + ATP = (4R,5S)-dethiobiotin + ADP + phosphate + 3 H(+) [RHEA:15805]
Step 2 of 2: biotin synthase (EC 2.8.1.6). Genes: bioB (ETD83_33435, A0A5C4J388)
  (4R,5S)-dethiobiotin + (sulfur carrier)-SH + 2 reduced [2Fe-2S]-[ferredoxin] + 2 S-adenosyl-L-methionine = (sulfur carrier)-H + biotin + 2 5'-deoxyadenosine + 2 L-methionine + 2 oxidized [2Fe-2S]-[ferredoxin] [RHEA:22060]
